1,4-dihydroxy-2-naphthoate biosynthesis in Kribbella caucasensis

Class: Quinol/quinone metabolism. Proteins placed by automatic annotation (unreviewed entries).

Sub-pathway: 1,4-dihydroxy-2-naphthoate from chorismate
Step 2 of 7: 2-succinyl-5-enolpyruvyl-6-hydroxy-3-cyclohexene-1-carboxylic-acid synthase (EC 2.2.1.9). Genes: menD (EV643_11985, A0A4R6K419)
  isochorismate + 2-oxoglutarate + H(+) = 5-enolpyruvoyl-6-hydroxy-2-succinyl-cyclohex-3-ene-1-carboxylate + CO2 [RHEA:25593]
Step 4 of 7: o-succinylbenzoate synthase (EC 4.2.1.113). Genes: menC (EV643_11986, A0A4R6K1M0)
  (1R,6R)-6-hydroxy-2-succinyl-cyclohexa-2,4-diene-1-carboxylate = 2-succinylbenzoate + H2O [RHEA:10196]
Step 6 of 7: 1,4-dihydroxy-2-naphthoyl-CoA synthase (EC 4.1.3.36). Genes: menB (EV643_13124, A0A4R6JEB9), menB (EV643_110230, A0A4R6KE33)
  2-succinylbenzoyl-CoA + H(+) = 1,4-dihydroxy-2-naphthoyl-CoA + H2O [RHEA:26562]

Not placed at a step:
Other members. Genes: EV643_12859 (A0A4R6JEH1)
